Phospholipid metabolism in Niveispirillum cyanobacteriorum

Class: Lipid metabolism. Proteins placed by automatic annotation (unreviewed entries).

Member: acyl phosphate:glycerol-3-phosphate acyltransferase (EC 2.3.1.275). Genes: plsY (C0V82_03655, A0A2K9N8G1)
  an acyl phosphate + sn-glycerol 3-phosphate = a 1-acyl-sn-glycero-3-phosphate + phosphate [RHEA:34075]
Member: phosphate acyltransferase (EC 2.3.1.274). Genes: plsX (C0V82_19035, A0A2K9NHA8)
  a fatty acyl-[ACP] + phosphate = an acyl phosphate + holo-[ACP] [RHEA:42292]
